CTP biosynthesis via de novo pathway in Anaeromyces robustus

Class: Pyrimidine metabolism. Proteins placed by automatic annotation (unreviewed entries).

Sub-pathway: CTP from UDP
Step 2 of 2: CTP synthase (glutamine hydrolyzing) (EC 6.3.4.2). Genes: BCR32DRAFT_293733 (A0A1Y1X469)
  UTP + L-glutamine + ATP + H2O = CTP + L-glutamate + ADP + phosphate + 2 H(+) [RHEA:26426]
